LPS core biosynthesis in Kingella potus

Class: Bacterial outer membrane biogenesis. Proteins placed by automatic annotation (unreviewed entries).

Member: lipid IVA 3-deoxy-D-manno-octulosonic acid transferase (EC 2.4.99.12). Genes: waaA (NCTC13336_00571, A0A377QZV4)
  lipid IVA (E. coli) + CMP-3-deoxy-beta-D-manno-octulosonate = alpha-Kdo-(2->6)-lipid IVA (E. coli) + CMP + H(+) [RHEA:28066]
